Mismatch repair - Amylibacter sp. IMCC11727
KEGG pathway amyl03430
Organism: Amylibacter sp. IMCC11727 (Prokaryotes > Bacteria > Alphaproteobacteria > Amylibacter)
The steps and any description are KEGG's general ones. This genome's genes are matched to them by orthology.
Only part of this genome's gene assignments is listed here.
Class: Genetic Information Processing > Replication and repair

DNA mismatch repair (MMR) is a highly conserved biological pathway that plays a key role in maintaining genomic stability. MMR corrects DNA mismatches generated during DNA replication, thereby preventing mutations from becoming permanent in dividing cells. MMR also suppresses homologous recombination and was recently shown to play a role in DNA damage signaling. Defects in MMR are associated with genome-wide instability, predisposition to certain types of cancer including HNPCC, resistance to certain chemotherapeutic agents, and abnormalities in meiosis and sterility in mammalian systems. The Escherichia coli MMR pathway has been extensively studied and is well characterized. In E. coli, the mismatch-activated MutS-MutL-ATP complex licenses MutH to incise the nearest unmethylated GATC sequence. UvrD and an exonuclease generate a gap. This gap is filled by pol III and DNA ligase. The GATC sites are then methylated by Dam. Several human MMR proteins have been identified based on their homology to E. coli MMR proteins. These include human homologs of MutS and MutL. Although E. coli MutS and MutL proteins are homodimers, human MutS and MutL homologs are heterodimers. The role of hemimethylated dGATC sites as a signal for strand discrimination is not conserved from E. coli to human. Human MMR is presumed to be nick-directed in vivo, and is thought to discriminate daughter and template strands using a strand-specific nick.

Genes:
* ligA (QBD29_09945): DNA ligase (NAD+) [K01972; EC 6.5.1.2]
* dnaE (QBD29_14775): DNA polymerase III subunit alpha [K02337; EC 2.7.7.7]
* dnaN (QBD29_00020): DNA polymerase III subunit beta [K02338; EC 2.7.7.7]
* QBD29_11630: DNA polymerase III subunit chi [K02339; EC 2.7.7.7]
* holA (QBD29_02080): DNA polymerase III subunit delta [K02340; EC 2.7.7.7]
* QBD29_14710: exonuclease domain-containing protein [K02342; EC 2.7.7.7]
* ssb (QBD29_09890): single-strand DNA-binding protein [K03111]
* mutS (QBD29_01205): DNA mismatch repair protein MutS [K03555]
* mutL (QBD29_04080): DNA mismatch repair protein MutL [K03572]
* xseA (QBD29_12120): exodeoxyribonuclease VII large subunit [K03601; EC 3.1.11.6]
* recJ (QBD29_04530): single-stranded-DNA-specific exonuclease [K07462; EC 3.1.-.-]
